# Wnt signaling pathway - Neophocaena asiaeorientalis asiaeorientalis (Yangtze finless porpoise)
KEGG pathway nasi04310
Organism: Neophocaena asiaeorientalis asiaeorientalis (Yangtze finless porpoise) (Eukaryotes > Animals > Mammals > Artiodactyla)
Derived from the reference map by orthology, which does not show that the pathway is active here.
Class: Environmental Information Processing > Signal transduction

Interactions and regulation (reference wiring, genes placed by orthology):
  RSPO1 group (RSPO1, RSPO2, RSPO3, RSPO4) is linked to LGR4/LGR5/LGR6 (relation type not given).
  RSPO1 group inhibits RNF43 and ZNRF3.
  ZNRF3 inhibits FZD2 group (FZD2, FZD3, FZD4, FZD5, FZD6, FZD7, FZD1, FZD9, FZD10, 112413704 [FZD5_8]).
  FZD2 group acts indirectly on DVL2/DVL1/DVL3.
  DVL2/DVL1/DVL3 inhibits GSK3B.
  DVL2/DVL1/DVL3 binds CSNK2A1/CSNK2A2/CSNK2B.
  GSK3B binds FRAT1.
  GSK3B inhibits CTNNB1 by phosphorylation.
  FRAT1 binds DVL2/DVL1/DVL3.
  CTNNB1 activates TCF7 group (TCF7, TCF7L1, TCF7L2, LEF1).
  TCF7 group induces expression of MYC, JUN, FOSL1, CCND1/CCND2/CCND3, PPARD and MMP7.
  RNF43 inhibits FZD2 group.
  CBFB/PORCN activates WNT2 group (WNT2, WNT2B, WNT3, WNT3A, WNT4, WNT5B, WNT5A, WNT6, WNT7B, WNT7A, WNT8B, WNT8A, WNT9B, WNT9A, WNT10B, WNT10A, WNT11, WNT16, WNT1).
  WNT2 group activates FZD2 group and LRP6/LRP5.
  LRP6/LRP5 binds FZD2 group.
  CER1 inhibits WNT2 group.
  NOTUM inhibits WNT2 group.
  SFRP1 group (SFRP1, FRZB, SFRP4, 112407988 [SFRP2]) inhibits WNT2 group and FZD2 group.
  CXXC4 inhibits DVL2/DVL1/DVL3.
  PRKACA/PRKACB binds PSEN1.
  PRKACA/PRKACB inhibits GSK3B.
  PRKACA/PRKACB phosphorylates CTNNB1.
  PSEN1 activates CTNNB1.
  CSNK1A1 binds AXIN1/AXIN2 and CTNNB1.
  AXIN1/AXIN2 binds CSNK1E, DVL2/DVL1/DVL3, GSK3B, APC2/APC and CTNNB1.
  APC2/APC binds CTNNB1 and DVL2/DVL1/DVL3.
  LZTS2 inhibits CTNNB1.
  MAP3K7 phosphorylates NLK.
  NLK inhibits TCF7 group by phosphorylation.
  CHD8 inhibits CTNNB1.
  RUVBL1 binds TCF7 group and CTNNB1.
  SMAD4 activates TCF7 group.
  EP300/CREBBP binds TCF7 group.
  WIF1 inhibits WNT2 group.
  DKK1/DKK2/DKK4 inhibits LRP6/LRP5.
  SOST inhibits LRP6/LRP5.
  BAMBI activates LRP6/LRP5 and FZD2 group by binding.
  BAMBI activates DVL2/DVL1/DVL3.
  APCDD1L/APCDD1 inhibits WNT2 group and LRP6/LRP5.
  NKD2/NKD1 activates DVL2/DVL1/DVL3.
  NKD2/NKD1 inhibits DVL2/DVL1/DVL3.
  DVL2/DVL1/DVL3 acts indirectly on RAC1/RAC2/RAC3.
  DVL2/DVL1/DVL3 binds VANGL2/VANGL1 and PRICKLE1 group (PRICKLE1, PRICKLE3, PRICKLE2, PRICKLE4).
  PRICKLE1 group binds VANGL2/VANGL1.
  RAC1/RAC2/RAC3 activates MAPK8/MAPK10/MAPK9.
  SENP2 inhibits DVL2/DVL1/DVL3.
  TP53 acts indirectly on SIAH1.
  SIAH1 binds CACYBP and CTNNB1.
  CACYBP binds 112406589 [SKP1].
  112406589 [SKP1] binds TBL1XR1/TBL1X.
  TBL1XR1/TBL1X binds APC2/APC.
  TBL1XR1/TBL1X ubiquitinates CTNNB1.
  APC2/APC binds 112406589 [SKP1].
  BTRC/FBXW11 ubiquitinates CTNNB1.
  BTRC/FBXW11 binds 112406589 [SKP1].
  112406589 [SKP1] binds CUL1.
  CUL1 binds RBX1.
  CTNNBIP1 inhibits CTNNB1.
  MCC inhibits CCAR2.
  CCAR2 inhibits SIRT1.
  SIRT1 inhibits CTNNB1.
  SOX17 inhibits TCF7 group.
  CTBP1/CTBP2 inhibits TCF7 group.
  TLE7 group (TLE7, TLE4, TLE2, TLE6, TLE3, 112411741 [GRO]) inhibits TCF7 group.
  CTNND2 inhibits TCF7 group.
  RHOA acts indirectly on MAPK8/MAPK10/MAPK9.
  RHOA dissociates from DAAM1/DAAM2.
  RHOA activates ROCK2.
  DAAM1/DAAM2 binds DVL2/DVL1/DVL3.
  WNT11 activates FZD2 group.
  FZD2 group binds GPC4, ROR1/ROR2 and RYK.
  INVS binds DVL2/DVL1/DVL3.
  WNT5B/WNT5A activates FZD2 group.
  FZD2 group acts indirectly on PLCB2 group (PLCB2, PLCB3, PLCB1, PLCB4).
  PLCB2 group is linked to CAMK2A group (CAMK2A, CAMK2G, CAMK2D, CAMK2B), PPP3CA group (PPP3CA, PPP3CB, PPP3CC, PPP3R2) and PRKCA/PRKCB/PRKCG via Calcium cation.
  PPP3CA group dephosphorylates NFATC1 group (NFATC1, NFATC2, NFATC3, NFATC4).

Genes:
  CBFB (112391528): O-palmitoleoyl transferase [K00181; EC 2.3.1.250]
  PORCN (112416012): O-palmitoleoyl transferase [K00181; EC 2.3.1.250]
  WNT2 (112408222): protein Wnt-2 [K00182]
  WNT2B (112413029): protein Wnt-2b isoform X1 [K00182]
  WNT3 (112410477): proto-oncogene Wnt-3 [K00312]
  WNT3A (112413363): protein Wnt-3a [K00312]
  WNT4 (112414265): protein Wnt-4 isoform X1 [K00408]
  WNT5B (112391774): protein Wnt-5b [K00444]
  WNT5A (112400593): protein Wnt-5a isoform X1 [K00444]
  WNT6 (112411853): protein Wnt-6 [K00445]
  WNT7B (112394578): protein Wnt-7b isoform X1 [K00572]
  WNT7A (112411995): protein Wnt-7a [K00572]
  WNT8B (112392982): protein Wnt-8b [K00714]
  WNT8A (112404476): protein Wnt-8a [K00714]
  WNT9B (112410284): protein Wnt-9b [K01064]
  WNT9A (112413204): protein Wnt-9a [K01064]
  WNT10B (112394239): protein Wnt-10b [K01357]
  WNT10A (112411902): protein Wnt-10a [K01357]
  WNT11 (112408006): protein Wnt-11 isoform X1 [K01384]
  MMP7 (112409967): matrix metalloproteinase-7 (matrilysin, uterine) [K01397; EC 3.4.24.23]
  WNT16 (112408236): protein Wnt-16 [K01558]
  CER1 (112410085): cerberus 1 [K01645]
  WIF1 (112394324): WNT inhibitory factor 1 [K01691]
  APC2 (112396302): adenomatous polyposis coli protein 2 [K02085]
  APC (112398645): adenomatous polyposis coli protein isoform X1 [K02085]
  CTNNB1 (112405503): catenin beta-1 [K02105]
  AXIN1 (112409352): axin-1 isoform X1 [K02157]
  DKK1 (112399597): dickkopf-related protein 1 [K02165]
  DKK2 (112404054): dickkopf-related protein 2 [K02165]
  DKK4 (112413117): LOW QUALITY PROTEIN: dickkopf-related protein 4 [K02165]
  SFRP1 (112413119): secreted frizzled-related protein 1 [K02166]
  112407988: secreted frizzled-related protein 2 [K02176]
  SFRP4 (112397927): secreted frizzled-related protein 4 [K02185]
  FZD2 (112410297): frizzled-2 [K02235]
  FZD3 (112414984): frizzled-3 [K02329]
  DVL2 (112390405): segment polarity protein dishevelled homolog DVL-2 isoform X1 [K02353]
  DVL1 (112409865): segment polarity protein dishevelled homolog DVL-1 [K02353]
  DVL3 (112415175): segment polarity protein dishevelled homolog DVL-3 isoform X1 [K02353]
  FZD4 (112412116): frizzled-4 [K02354]
  FZD5 (112395239): frizzled-5 [K02375]
  112413704: LOW QUALITY PROTEIN: frizzled-8-like [K02375]
  FZD6 (112399709): frizzled-6 [K02376]
  FZD7 (112407859): frizzled-7 [K02432]
  FZD1 (112413270): frizzled-1 [K02432]
  TCF7 (112399678): transcription factor 7 isoform X1 [K02620]
  PRKCA (112410312): protein kinase C alpha type [K02677; EC 2.7.11.13]
  FZD9 (112401141): frizzled-9 [K02842]
  FZD10 (112408809): frizzled-10 [K02842]
  LRP6 (112391705): low-density lipoprotein receptor-related protein 6 isoform X1 [K03068]
  LRP5 (112402333): low-density lipoprotein receptor-related protein 5 isoform X1 [K03068]
  FRAT1 (112392971): LOW QUALITY PROTEIN: proto-oncogene FRAT1-like [K03069]
  GSK3B (112415982): glycogen synthase kinase-3 beta isoform X1 [K03083; EC 2.7.11.26]
  112406589: S-phase kinase-associated protein 1 [K03094]
  CSNK2A1 (112398418): casein kinase II subunit alpha [K03097; EC 2.7.11.1]
  CSNK2A2 (112401264): casein kinase II subunit alpha' [K03097; EC 2.7.11.1]
  CSNK2B (112395454): casein kinase II subunit beta [K03115]
  WNT1 (112394416): proto-oncogene Wnt-1 [K03209]
  NKD2 (112390897): protein naked cuticle homolog 2 [K03213]
  NKD1 (112401277): protein naked cuticle homolog 1 isoform X1 [K03213]
  CXXC4 (112397556): CXXC-type zinc finger protein 4 [K03344]
  SENP2 (112415284): sentrin-specific protease 2 isoform X1 [K03345; EC 3.4.22.68]
  CUL1 (112398350): cullin 1 [K03347]
  BTRC (112392986): F-box and WD-40 domain protein 1/11 [K03362]
  FBXW11 (112405074): F-box and WD-40 domain protein 1/11 [K03362]
  RBX1 (112394651): E3 ubiquitin-protein ligase RBX1 [K03868; EC 2.3.2.32]
  LGR5 (112394381): leucine-rich repeat-containing G-protein coupled receptor 5 isoform X1 [K04308]
  LGR4 (112412880): leucine-rich repeat-containing G-protein coupled receptor 4 [K04309]
  PRKACA (112414741): cAMP-dependent protein kinase catalytic subunit alpha [K04345; EC 2.7.11.11]
  PRKACB (112415075): cAMP-dependent protein kinase catalytic subunit beta isoform X1 [K04345; EC 2.7.11.11]
  PPP3CA (112393713): serine/threonine-protein phosphatase 2B catalytic subunit alpha isoform [K04348; EC 3.1.3.16]
  PPP3CB (112396846): serine/threonine-protein phosphatase 2B catalytic subunit beta isoform isoform X1 [K04348; EC 3.1.3.16]
  PPP3CC (112401437): serine/threonine-protein phosphatase 2B catalytic subunit gamma isoform isoform X1 [K04348; EC 3.1.3.16]
  MYC (112397143): myc proto-oncogene protein isoform X1 [K04377]
  AXIN2 (112410145): axin-2 [K04385]
  RAC1 (112399896): ras-related C3 botulinum toxin substrate 1 [K04392]
  MAP3K7 (112390747): mitogen-activated protein kinase kinase kinase 7 isoform X1 [K04427; EC 2.7.11.25]
  MAPK8 (112395723): mitogen-activated protein kinase 8 isoform X1 [K04440; EC 2.7.11.24]
  MAPK10 (112412478): mitogen-activated protein kinase 10 isoform X1 [K04440; EC 2.7.11.24]
  MAPK9 (112413113): mitogen-activated protein kinase 9 isoform X1 [K04440; EC 2.7.11.24]
  NFATC1 (112406136): nuclear factor of activated T-cells, cytoplasmic 1 [K04446]
  JUN (112407080): LOW QUALITY PROTEIN: transcription factor AP-1 [K04448]
  TP53 (112401891): cellular tumor antigen p53 [K04451]
  NLK (112394478): serine/threonine-protein kinase NLK [K04468; EC 2.7.11.24]
  TCF7L1 (112399043): transcription factor 7-like 1 isoform X1 [K04490]
  TCF7L2 (112406953): transcription factor 7-like 2 isoform X1 [K04491]
  LEF1 (112397669): lymphoid enhancer-binding factor 1 isoform X1 [K04492]
  CTNNBIP1 (112402847): beta-catenin-interacting protein 1 (inhibitor of beta-catenin and Tcf-4) [K04493]
  CHD8 (112410579): chromodomain helicase DNA binding protein 8 [K04494; EC 5.6.2.-]
  SOX17 (112398189): LOW QUALITY PROTEIN: transcription factor SOX-17 [K04495]
  CTBP1 (112391391): C-terminal binding protein [K04496; EC 1.1.1.428]
  CTBP2 (112403835): C-terminal binding protein [K04496; EC 1.1.1.428]
  TLE7 (112393457): groucho [K04497]
  TLE4 (112395617): groucho [K04497]
  TLE2 (112396289): groucho [K04497]
  TLE6 (112396371): groucho [K04497]
  TLE3 (112401325): groucho [K04497]
  112411741: groucho [K04497]
  EP300 (112394621): histone acetyltransferase p300 [K04498; EC 2.3.1.48]
  CREBBP (112409521): CREB-binding protein [K04498; EC 2.3.1.48]
  RUVBL1 (112411998): RuvB-like protein 1 [K04499; EC 5.6.2.4]
  SMAD4 (112407459): mothers against decapentaplegic homolog 4 isoform X1 [K04501]
  FOSL1 (112402182): fos-related antigen 1 isoform X1 [K04502]
  CCND1 (112402178): G1/S-specific cyclin-D1 [K04503]
  PPARD (112413865): peroxisome proliferator-activated receptor delta [K04504]
  PSEN1 (112394837): presenilin-1 isoform X1 [K04505; EC 3.4.23.-]
  SIAH1 (112401295): E3 ubiquitin-protein ligase SIAH1 [K04506; EC 2.3.2.27]
  CACYBP (112408951): calcyclin binding protein [K04507]
  TBL1XR1 (112406378): transducin (beta)-like 1 [K04508]
  TBL1X (112407108): transducin (beta)-like 1 [K04508]
  VANGL2 (112403407): vang-like [K04510]
  VANGL1 (112413063): vang-like [K04510]
  PRICKLE1 (112396667): prickle [K04511]
  PRICKLE3 (112399845): prickle [K04511]
  PRICKLE2 (112400619): prickle [K04511]
  PRICKLE4 (112413936): prickle [K04511]
  DAAM1 (112390514): disheveled-associated activator of morphogenesis 1 [K04512]
  DAAM2 (112413883): disheveled-associated activator of morphogenesis 2 [K04512]
  RHOA (112395211): transforming protein RhoA [K04513]
  CAMK2A (112391103): calcium/calmodulin-dependent protein kinase type II subunit alpha [K04515; EC 2.7.11.17]
  CAMK2G (112396793): calcium/calmodulin-dependent protein kinase type II subunit gamma isoform X1 [K04515; EC 2.7.11.17]
  CAMK2D (112400110): calcium/calmodulin-dependent protein kinase type II subunit delta [K04515; EC 2.7.11.17]
  CAMK2B (112401050): calcium/calmodulin-dependent protein kinase type II subunit beta [K04515; EC 2.7.11.17]
  CELSR1 (112394579): cadherin EGF LAG seven-pass G-type receptor 1 [K04600]
  CELSR2 (112397811): cadherin EGF LAG seven-pass G-type receptor 2 isoform X1 [K04601]
  ROR1 (112412951): LOW QUALITY PROTEIN: inactive tyrosine-protein kinase transmembrane receptor ROR1 [K05122; EC 2.7.10.1]
  ROR2 (112390837): tyrosine-protein kinase transmembrane receptor ROR2 [K05123; EC 2.7.10.1]
  RYK (112400465): tyrosine-protein kinase RYK [K05128; EC 2.7.10.1]
  PLCB2 (112391181): 1-phosphatidylinositol 4,5-bisphosphate phosphodiesterase beta-2 isoform X1 [K05858; EC 3.1.4.11]
  PLCB3 (112402291): 1-phosphatidylinositol 4,5-bisphosphate phosphodiesterase beta-3 [K05858; EC 3.1.4.11]
  PLCB1 (112412530): 1-phosphatidylinositol 4,5-bisphosphate phosphodiesterase beta-1 [K05858; EC 3.1.4.11]
  PLCB4 (112412538): 1-phosphatidylinositol 4,5-bisphosphate phosphodiesterase beta-4 [K05858; EC 3.1.4.11]
  PPP3R2 (112392624): LOW QUALITY PROTEIN: calcineurin subunit B type 2 [K06268]
  RAC2 (112410787): ras-related C3 botulinum toxin substrate 2 [K07860]
  RAC3 (112410198): ras-related C3 botulinum toxin substrate 3 [K07861]
  GPC4 (112400698): glypican 4 [K08110]
  LGR6 (112402639): leucine-rich repeat-containing G-protein coupled receptor 6 [K08399]
  CSNK1A1 (112395213): casein kinase I isoform X1 [K08957; EC 2.7.11.1]
  CSNK1E (112410850): casein kinase I isoform X1 [K08960; EC 2.7.11.1]
  CCND2 (112391672): G1/S-specific cyclin-D2 [K10151]
  CCND3 (112413996): G1/S-specific cyclin-D3 isoform X1 [K10152]
  BAMBI (112402891): BMP and activin membrane-bound inhibitor [K10162]
  SIRT1 (112413531): NAD-dependent protein deacetylase sirtuin-1 isoform X1 [K11411; EC 2.3.1.286]
  RNF43 (112408091): E3 ubiquitin-protein ligase RNF43 [K15694; EC 2.3.2.27]
  ZNRF3 (112415169): E3 ubiquitin-protein ligase ZNRF3 [K16273; EC 2.3.2.27]
  SOST (112410523): sclerostin [K16834]
  NFATC2 (112403017): nuclear factor of activated T-cells, cytoplasmic 2 isoform X1 [K17332]
  NFATC3 (112392227): nuclear factor of activated T-cells, cytoplasmic 3 isoform X1 [K17333]
  NFATC4 (112405045): nuclear factor of activated T-cells, cytoplasmic 4 isoform X1 [K17334]
  ROCK2 (112394771): rho-associated protein kinase 2 isoform X1 [K17388; EC 2.7.11.39]
  RSPO1 (112395554): R-spondin 1 [K19471]
  INVS (112392625): inversin [K19626]
  PRKCB (112399411): protein kinase C beta type isoform X1 [K19662; EC 2.7.11.13]
  PRKCG (112397907): protein kinase C gamma type [K19663; EC 2.7.11.13]
  NOTUM (112410197): O-palmitoleoyl-L-serine hydrolase [K19882; EC 3.1.1.98]
  ANKRD6 (112401229): ankyrin repeat domain-containing protein 6 [K21435]
  CCN4 (112396990): CCN family member 4 [K22471]
  RSPO2 (112407159): R-spondin 2 [K23097]
  RSPO3 (112409142): R-spondin 3 [K23098]
  RSPO4 (112398472): R-spondin 4 [K23099]
  CBY1 (112410822): protein chibby 1 [K23402]
  CTNND2 (112414631): catenin delta-2 [K23491]
  SMAD3 (112393136): mothers against decapentaplegic homolog 3 isoform X1 [K23605]
  FRZB (112414224): secreted frizzled-related protein 3 [K25481]
  CCDC88C (112393923): protein Daple [K25811]
  APCDD1L (112402956): protein APCDD1 [K25812]
  APCDD1 (112412205): protein APCDD1 [K25812]
  CCAR2 (112401417): cell cycle and apoptosis regulator protein 2 [K25816]
  LZTS2 (112392994): leucine zipper putative tumor suppressor 2 [K26471]
  MCC (112398690): colorectal mutant cancer protein [K26734]
